Organism: Mycolicibacterium sphagni. Proteins placed by automatic annotation (unreviewed entries).

Sub-pathway: succinyl-CoA from propanoyl-CoA
Step 3 of 3: methylmalonyl-CoA mutase (EC 5.4.99.2). Genes: mutA (CG716_07780, A0A255DN18)
  (R)-methylmalonyl-CoA = succinyl-CoA [RHEA:22888]

Pathway: propanoyl-CoA degradation (metabolic intermediate metabolism) in Mycolicibacterium sphagni.
